2792979.8 (emmamglass/bacterialvaginosis_interactions): Propanoate metabolism
Organism: Gardnerella swidsinskii
4 reactions and 4 genes.
The model file names no subsystems; reactions are grouped by the subsystem or pathway that their identifiers have in BiGG, VMH, KEGG or MetaCyc, so a group may be only a fragment of its pathway.
Identifiers like gva:HMPREF0424_0623 are KEGG genes, often of other species, which seem to stand in for this genome's matching genes.

1. ATP:propanoate phosphotransferase (rxn28091_c), EC 2.7.2.1, 2.7.2.15
   Propionate + ATP <=> Propionyl phosphate + ADP  (cytosol)
   Genes: gva:HMPREF0424_0623

2. PTAALT-RXN (rxn28107_c), EC 2.3.1.-, 2.3.1.222, 2.3.1.8
   Phosphate + Propionyl-CoA <=> CoA + Propionyl phosphate  (cytosol)
   Genes: gva:HMPREF0424_0624

3. 2-Hydroxybutyrate:NAD+ oxidoreductase (rxn00741_c), EC 1.1.1.27
   2-Hydroxybutyrate + NAD <=> NADH + H+ + 2-Oxobutyrate  (cytosol)
   Genes: gva:HMPREF0424_0663

4. 2-Oxobutanoate formate lyase (rxn35425_c), EC 2.3.1.-, 2.3.1.54
   2-Oxobutyrate + CoA <=> Formate + Propionyl-CoA  (cytosol)
   Genes: gva:HMPREF0424_0886